IMP biosynthesis via de novo pathway in Hyaloperonospora arabidopsidis Emoy2

Class: Purine metabolism. Proteins placed by automatic annotation (unreviewed entries).

Sub-pathway: 5-amino-1-(5-phospho-D-ribosyl)imidazole-4-carboxylate from 5-amino-1-(5-phospho-D-ribosyl)imidazole (carboxylase route)
Step 1 of 1: phosphoribosylaminoimidazole carboxylase (EC 4.1.1.21). Genes: HpaG806549 (M4BJH1)
  5-amino-1-(5-phospho-D-ribosyl)imidazole-4-carboxylate + H(+) = 5-amino-1-(5-phospho-beta-D-ribosyl)imidazole + CO2 [RHEA:10792]

Sub-pathway: 5-amino-1-(5-phospho-D-ribosyl)imidazole-4-carboxamide from 5-amino-1-(5-phospho-D-ribosyl)imidazole-4-carboxylate
Step 1 of 2: phosphoribosylaminoimidazolesuccinocarboxamide synthase (EC 6.3.2.6). Genes: HpaG813353 (M4C2N7)
  5-amino-1-(5-phospho-D-ribosyl)imidazole-4-carboxylate + L-aspartate + ATP = (2S)-2-[5-amino-1-(5-phospho-beta-D-ribosyl)imidazole-4-carboxamido]succinate + ADP + phosphate + 2 H(+) [RHEA:22628]
Step 2 of 2: adenylosuccinate lyase (EC 4.3.2.2). Genes: HpaG808159 (M4BP21)
  N(6)-(1,2-dicarboxyethyl)-AMP = fumarate + AMP [RHEA:16853]
  (2S)-2-[5-amino-1-(5-phospho-beta-D-ribosyl)imidazole-4-carboxamido]succinate = 5-amino-1-(5-phospho-beta-D-ribosyl)imidazole-4-carboxamide + fumarate [RHEA:23920]

Sub-pathway: N(1)-(5-phospho-D-ribosyl)glycinamide from 5-phospho-alpha-D-ribose 1-diphosphate
Step 1 of 2: amidophosphoribosyltransferase (EC 2.4.2.14). Genes: HpaG802022 (M4B6X1)
  5-phospho-beta-D-ribosylamine + L-glutamate + diphosphate = 5-phospho-alpha-D-ribose 1-diphosphate + L-glutamine + H2O [RHEA:14905]

Not placed at a step:
Other members. Genes: HpaG800968 (M4B3W9), HpaG801104 (M4B4A5), HpaG807839 (M4BN52), HpaG808453 (M4BPW4)
